# Naphthalene degradation - Terrisporobacter hibernicus
KEGG pathway tem00626
Organism: Terrisporobacter hibernicus (Prokaryotes > Bacteria > Clostridia > Terrisporobacter)
The steps and any description are KEGG's general ones. This genome's genes are matched to them by orthology.
Only part of this genome's gene assignments is listed here.
Class: Metabolism > Xenobiotics biodegradation and metabolism

Reactions
* 1-Hydroxymethylnaphthalene => 1-Naphthaldehyde. 1-Hydroxymethylnaphthalene + NAD+ <=> 1-Naphthaldehyde + NADH + H+ (R06917, EC 1.1.1.1). Catalysed by acetaldehyde dehydrogenase / alcohol dehydrogenase: adhE (JW646_06585), adhE (JW646_13850), adhE (JW646_13875); alcohol dehydrogenase: JW646_00890.
* (2-Naphthyl)methanol => 2-Naphthaldehyde. (2-Naphthyl)methanol + NAD+ <=> 2-Naphthaldehyde + NADH + H+ (R06927, EC 1.1.1.1). Catalysed by acetaldehyde dehydrogenase / alcohol dehydrogenase: adhE; alcohol dehydrogenase: JW646_00890.
